Organism: Homo sapiens

Components:
- SPANXN2 (Sperm protein associated with the nucleus on the X chromosome N2, UniProt Q5MJ10)
- GTF3C6 (General transcription factor 3C polypeptide 6, UniProt Q969F1)

hu.MAP: huMAP3_02065.1
Evidence: machine learning method evidence used in automatic assertion (ECO:0008004)

Complex: Predicted complex GTF3C6-SPANXN2
Complex Portal accession: CPX-18038